MapMan bin: Cell division > DNA replication > endoreduplication > somatic DNA topoisomerase VI complex > component *(TOP6B)
Species: Solanum tuberosum
Database: MapMan bin assignment (Mercator4 v7, UniTato)
Identifier: 12.1.7.1.2
Parent bin: Cell division > DNA replication > endoreduplication > somatic DNA topoisomerase VI complex

Genes assigned to this bin (20):
Soltu.DM.04G015880, Soltu.DM.07G008620, Soltu.DM.07G008630, Soltu.DM.07G008600, Soltu.DM.07G008610, Soltu.DM.04G015850, Soltu.DM.01G011150, Soltu.DM.07G008580, Soltu.DM.07G008560, Soltu.DM.04G015910, Soltu.DM.07G008650, Soltu.DM.04G015840, Soltu.DM.07G008570, Soltu.DM.04G015890, PGSC0003DMG400012096, Soltu.DM.01G011160, Soltu.DM.06G006790, Soltu.DM.06G006770, Soltu.DM.04G015900, Soltu.DM.07G008540
